TRAPPC6A: predicted functional interactions
Reactome functional interaction network. Organism: Homo sapiens.

TRAPPC6A has a predicted functional interaction (classifier score) with TRAPPC2 (0.95), TRAPPC3L (0.99).